vasopressin signaling pathway
Canis lupus familiaris, Rat Genome Database Pathway Ontology annotations

The hormone vasopressin plays central roles in cardiovascular and water homeostasis by signaling via two receptor types, G-protein coupled receptors coupling to particular G alpha subunits of heterotrimeric G proteins.

Identifier: PW:0000491
Parent terms: is a peptide and protein hormone signaling pathway; part of cardiovascular system homeostasis pathway
Child terms with annotated genes: vasopressin signaling pathway via receptor type 1 (5); vasopressin signaling pathway via receptor type 2 (18)
Evidence codes: ISO sequence orthology

Genes annotated directly (17):
- ADCY6 (adenylate cyclase 6): ISO PMID:15579502; ISO PMID:18431594
- AKAP7 (A-kinase anchoring protein 7): ISO PMID:15037626; ISO PMID:18431594
- AQP2 (aquaporin 2): ISO PMID:15037626; ISO PMID:18431594
- AVP (arginine vasopressin): ISO PMID:12942143; ISO PMID:14624682
- AVPR1A (arginine vasopressin receptor 1A): ISO PMID:12942143; ISO PMID:14624682
- AVPR1B (arginine vasopressin receptor 1B): ISO PMID:14624682; ISO PMID:19047484
- AVPR2 (arginine vasopressin receptor 2): ISO PMID:11882591; ISO PMID:14624682
- GNA11 (G protein subunit alpha 11): ISO PMID:14624682
- GNAQ (G protein subunit alpha q): ISO PMID:14624682
- GNAS (GNAS complex locus): ISO PMID:14624682; ISO PMID:15579502
- MYO5B (myosin VB): ISO PMID:17156409; ISO PMID:18431594
- PDE4D (phosphodiesterase 4D): ISO PMID:18431594
- RAB11A (RAB11A, member RAS oncogene family): ISO PMID:17156409
- RAB11FIP2 (RAB11 family interacting protein 2): ISO PMID:17156409
- SIPA1 (signal-induced proliferation-associated 1): ISO PMID:18431594
- SNAP23 (synaptosome associated protein 23): ISO PMID:18431594
- VAMP2 (vesicle associated membrane protein 2): ISO PMID:18431594

Further genes annotated to more specific terms (5):
- ADCY2 (adenylate cyclase 2)
- FSHR (follicle stimulating hormone receptor)
- GNB1 (G protein subunit beta 1)
- GNG12 (G protein subunit gamma 12)
- PRKACB (protein kinase cAMP-activated catalytic subunit beta)
